Glycerophospholipid metabolism in Bacillus methanolicus PB1

Class: Membrane lipid metabolism. Proteins placed by automatic annotation (unreviewed entries).

Member: glycerol-3-phosphate dehydrogenase [NAD(P)(+)] (EC 1.1.1.94); glycerol-3-phosphate dehydrogenase (NAD(+)) (EC 1.1.1.8). Genes: gpsA (PB1_14079, I3DWS1)
  sn-glycerol 3-phosphate + NAD(+) = dihydroxyacetone phosphate + NADH + H(+) [RHEA:11092]
  sn-glycerol 3-phosphate + NADP(+) = dihydroxyacetone phosphate + NADPH + H(+) [RHEA:11096]
Member: heptaprenylglyceryl phosphate synthase (EC 2.5.1.n9). Genes: pcrB (PB1_05562, I3DZY6)
  sn-glycerol 1-phosphate + all-trans-heptaprenyl diphosphate = 3-heptaprenyl-sn-glycero-1-phosphate + diphosphate [RHEA:33495]
